Arginine and proline metabolism in Andreesenia angusta DSM 1989
Subsystem of EMBL GEMs Andreesenia angusta DSM 1989, a genome-scale metabolic model of Andreesenia angusta DSM 1989. It holds 23 reactions and 20 genes.
The model file names no subsystems; reactions are grouped by the subsystem or pathway that their identifiers have in BiGG, VMH, KEGG or MetaCyc, so a group may be only a fragment of its pathway.

- 4-Aminobutanoate + 2-Oxoglutarate -> L-Glutamate + Succinic semialdehyde in the cytosol. 4-aminobutyrate transaminase (EC 2.6.1.19), encoded by WP_071062487.1.
- Acetyl-CoA + L-Glutamate -> N-Acetyl-L-glutamate + CoA + H+ in the cytosol. N-acetylglutamate synthase (EC 2.3.1.1), encoded by WP_071062483.1.
- N-Acetyl-L-glutamate + ATP -> N-Acetyl-L-glutamyl 5-phosphate + ADP in the cytosol. Acetylglutamate kinase (EC 2.7.2.8), encoded by WP_071062486.1.
- N-Acetyl-L-glutamate 5-semialdehyde + NADP+ + Phosphate <-> N-Acetyl-L-glutamyl 5-phosphate + H+ + NADPH in the cytosol. N-acetyl-g-glutamyl-phosphate reductase (EC 1.2.1.38), encoded by WP_071062481.1.
- N2-Acetyl-L-ornithine + 2-Oxoglutarate <-> N-Acetyl-L-glutamate 5-semialdehyde + L-Glutamate in the cytosol. Acetylornithine transaminase (EC 2.6.1.11), encoded by WP_071062487.1.
- ATP + L-Glutamate -> ADP + L-Glutamate 5-phosphate in the cytosol. Glutamate 5-kinase (EC 2.7.2.11), encoded by WP_071063971.1.
- L-Glutamate 5-phosphate + H+ + NADPH -> L-Glutamate 5-semialdehyde + NADP+ + Phosphate in the cytosol. Glutamate-5-semialdehyde dehydrogenase (EC 1.2.1.41), encoded by WP_084655877.1.
- L-Glutamate 5-semialdehyde -> 1-Pyrroline-5-carboxylate + H+ + H2O in the cytosol. L-glutamate 5-semialdehyde dehydratase (spontaneous), spontaneous (no gene).
- 1-Pyrroline-5-carboxylate + 2 H+ + NADPH -> NADP+ + L-Proline in the cytosol. Pyrroline-5-carboxylate reductase (EC 1.5.1.2), encoded by WP_071063788.1.
- 1-Pyrroline-5-carboxylate + 2 H+ + NADH -> NAD+ + L-Proline in the cytosol. Pyrroline-5-carboxylate reductase(nadh) (EC 1.5.99.8), encoded by WP_071063788.1.
- N2-Acetyl-L-ornithine + H2O -> Acetate + Ornithine in the cytosol. Acetylornithine deacetylase (EC 3.5.1.16), no gene assigned.
- Carbamoyl phosphate + Ornithine <-> L-Citrulline + H+ + Phosphate in the cytosol. Ornithine carbamoyltransferase (EC 2.1.3.3), encoded by WP_071062496.1.
- L-Aspartate + ATP + L-Citrulline -> AMP + N(omega)-(L-Arginino)succinate + H+ + Diphosphate in the cytosol. Argininosuccinate synthase (EC 6.3.4.5), encoded by WP_071060521.1 or WP_071061906.1.
- N(omega)-(L-Arginino)succinate <-> L-Arginine + Fumarate in the cytosol. Argininosuccinate lyase (EC 4.3.2.1), encoded by WP_071060519.1.
- L-Arginine + H+ -> Agmatine + CO2 in the cytosol. Arginine decarboxylase (EC 4.1.1.19), encoded by WP_071064423.1.
- Agmatine + H2O -> Putrescine + Urea in the cytosol. Agmatinase (EC 3.5.3.11), encoded by WP_071062940.1.
- S-Adenosylmethioninamine + Putrescine -> 5-Methylthioadenosine + H+ + Spermidine in the cytosol. Spermidine synthase (EC 2.5.1.16), encoded by WP_071063118.1.
- 5-Methylthioadenosine + H2O -> 5-Methylthio-D-ribose + Adenine in the cytosol. Methylthioadenosine nucleosidase (EC 3.2.2.9), encoded by WP_071061563.1.
- Ornithine -> Ammonium + L-Proline in the cytosol. Ornithine cyclodeaminase (EC 4.3.1.12), encoded by WP_071061142.1.
- H+ + Ornithine -> CO2 + Putrescine in the cytosol. Ornithine Decarboxylase (EC 4.1.1.17), encoded by WP_071064423.1 or WP_084655840.1.
- 2-Oxoglutarate + Ornithine -> L-Glutamate + L-Glutamate 5-semialdehyde in the cytosol. Ornithine transaminase (EC 2.6.1.13), encoded by WP_071062487.1.
- S-Adenosyl-L-methionine + H+ -> S-Adenosylmethioninamine + CO2 in the cytosol. Adenosylmethionine decarboxylase (EC 4.1.1.50), encoded by WP_097678059.1.
- 2 ATP + L-Glutamine + H2O + Bicarbonate -> 2 ADP + Carbamoyl phosphate + L-Glutamate + 2 H+ + Phosphate in the cytosol. Carbamoyl-phosphate synthase (glutamine-hydrolysing) (EC 6.3.5.5), encoded by WP_071062187.1 and WP_071062189.1.